Organism: Chondrus crispus
Source: MapMan bin assignment (Mercator4 X4, Ensembl Plants 39) (part 2 of 4)

Genes assigned to this bin, continued:
CHC_T00002211001, CHC_T00002212001, CHC_T00002213001, CHC_T00002214001, CHC_T00002215001, CHC_T00002216001, CHC_T00002217001, CHC_T00002218001, CHC_T00002219001, CHC_T00002220001, CHC_T00002221001, CHC_T00002223001, CHC_T00002224001, CHC_T00002225001, CHC_T00002226001, CHC_T00002229001, CHC_T00002230001, CHC_T00002231001, CHC_T00002232001, CHC_T00002233001, CHC_T00002234001, CHC_T00002235001, CHC_T00002236001, CHC_T00002237001, CHC_T00002238001,
CHC_T00002239001, CHC_T00002240001, CHC_T00002242001, CHC_T00002245001, CHC_T00002246001, CHC_T00002247001, CHC_T00002248001, CHC_T00002249001, CHC_T00002250001, CHC_T00002251001, CHC_T00002253001, CHC_T00002255001, CHC_T00002256001, CHC_T00002258001, CHC_T00002259001, CHC_T00002261001, CHC_T00002264001, CHC_T00002265001, CHC_T00002267001, CHC_T00002268001, CHC_T00002271001, CHC_T00002272001, CHC_T00002273001, CHC_T00002274001, CHC_T00002275001,
CHC_T00002276001, CHC_T00002277001, CHC_T00002278001, CHC_T00002281001, CHC_T00002282001, CHC_T00002283001, CHC_T00002284001, CHC_T00002285001, CHC_T00002286001, CHC_T00002288001, CHC_T00002290001, CHC_T00002291001, CHC_T00002292001, CHC_T00002293001, CHC_T00002294001, CHC_T00002295001, CHC_T00002296001, CHC_T00002297001, CHC_T00002298001, CHC_T00002299001, CHC_T00002301001, CHC_T00002302001, CHC_T00002304001, CHC_T00002305001, CHC_T00002306001,
CHC_T00002307001, CHC_T00002309001, CHC_T00002311001, CHC_T00002312001, CHC_T00002314001, CHC_T00002315001, CHC_T00002316001, CHC_T00002317001, CHC_T00002319001, CHC_T00002321001, CHC_T00002322001, CHC_T00002325001, CHC_T00002328001, CHC_T00002330001, CHC_T00002331001, CHC_T00002332001, CHC_T00002333001, CHC_T00002336001, CHC_T00002337001, CHC_T00002340001, CHC_T00002344001, CHC_T00002346001, CHC_T00002349001, CHC_T00002350001, CHC_T00002351001,
CHC_T00002355001, CHC_T00002356001, CHC_T00002357001, CHC_T00002359001, CHC_T00002360001, CHC_T00002362001, CHC_T00002364001, CHC_T00002365001, CHC_T00002366001, CHC_T00002367001, CHC_T00002369001, CHC_T00002370001, CHC_T00002371001, CHC_T00002372001, CHC_T00002374001, CHC_T00002375001, CHC_T00002376001, CHC_T00002377001, CHC_T00002378001, CHC_T00002379001, CHC_T00002380001, CHC_T00002381001, CHC_T00002382001, CHC_T00002383001, CHC_T00002384001,
CHC_T00002385001, CHC_T00002386001, CHC_T00002387001, CHC_T00002388001, CHC_T00002389001, CHC_T00002390001, CHC_T00002391001, CHC_T00002392001, CHC_T00002393001, CHC_T00002394001, CHC_T00002396001, CHC_T00002400001, CHC_T00002401001, CHC_T00002402001, CHC_T00002403001, CHC_T00002405001, CHC_T00002406001, CHC_T00002408001, CHC_T00002410001, CHC_T00002411001, CHC_T00002412001, CHC_T00002415001, CHC_T00002418001, CHC_T00002419001, CHC_T00002420001,
CHC_T00002421001, CHC_T00002422001, CHC_T00002424001, CHC_T00002426001, CHC_T00002428001, CHC_T00002430001, CHC_T00002432001, CHC_T00002433001, CHC_T00002434001, CHC_T00002435001, CHC_T00002436001, CHC_T00002437001, CHC_T00002438001, CHC_T00002440001, CHC_T00002443001, CHC_T00002444001, CHC_T00002445001, CHC_T00002446001, CHC_T00002447001, CHC_T00002448001, CHC_T00002449001, CHC_T00002452001, CHC_T00002453001, CHC_T00002454001, CHC_T00002456001,
CHC_T00002457001, CHC_T00002458001, CHC_T00002459001, CHC_T00002460001, CHC_T00002461001, CHC_T00002462001, CHC_T00002463001, CHC_T00002464001, CHC_T00002465001, CHC_T00002466001, CHC_T00002467001, CHC_T00002468001, CHC_T00002469001, CHC_T00002470001, CHC_T00002472001, CHC_T00002473001, CHC_T00002474001, CHC_T00002475001, CHC_T00002476001, CHC_T00002477001, CHC_T00002478001, CHC_T00002479001, CHC_T00002481001, CHC_T00002482001, CHC_T00002483001,
CHC_T00002484001, CHC_T00002487001, CHC_T00002488001, CHC_T00002489001, CHC_T00002490001, CHC_T00002491001, CHC_T00002492001, CHC_T00002493001, CHC_T00002494001, CHC_T00002496001, CHC_T00002499001, CHC_T00002500001, CHC_T00002501001, CHC_T00002503001, CHC_T00002504001, CHC_T00002506001, CHC_T00002507001, CHC_T00002509001, CHC_T00002512001, CHC_T00002513001, CHC_T00002514001, CHC_T00002516001, CHC_T00002517001, CHC_T00002518001, CHC_T00002519001,
CHC_T00002520001, CHC_T00002521001, CHC_T00002522001, CHC_T00002523001, CHC_T00002525001, CHC_T00002526001, CHC_T00002528001, CHC_T00002529001, CHC_T00002530001, CHC_T00002531001, CHC_T00002533001, CHC_T00002534001, CHC_T00002535001, CHC_T00002536001, CHC_T00002537001, CHC_T00002538001, CHC_T00002541001, CHC_T00002542001, CHC_T00002543001, CHC_T00002544001, CHC_T00002546001, CHC_T00002547001, CHC_T00002550001, CHC_T00002551001, CHC_T00002552001,
CHC_T00002553001, CHC_T00002556001, CHC_T00002557001, CHC_T00002558001, CHC_T00002559001, CHC_T00002561001, CHC_T00002562001, CHC_T00002565001, CHC_T00002566001, CHC_T00002567001, CHC_T00002568001, CHC_T00002569001, CHC_T00002570001, CHC_T00002572001, CHC_T00002573001, CHC_T00002575001, CHC_T00002576001, CHC_T00002577001, CHC_T00002578001, CHC_T00002579001, CHC_T00002580001, CHC_T00002581001, CHC_T00002582001, CHC_T00002583001, CHC_T00002584001,
CHC_T00002588001, CHC_T00002589001, CHC_T00002590001, CHC_T00002592001, CHC_T00002593001, CHC_T00002594001, CHC_T00002595001, CHC_T00002596001, CHC_T00002598001, CHC_T00002600001, CHC_T00002601001, CHC_T00002603001, CHC_T00002606001, CHC_T00002607001, CHC_T00002608001, CHC_T00002609001, CHC_T00002610001, CHC_T00002611001, CHC_T00002612001, CHC_T00002613001, CHC_T00002614001, CHC_T00002616001, CHC_T00002620001, CHC_T00002621001, CHC_T00002622001,
CHC_T00002623001, CHC_T00002624001, CHC_T00002625001, CHC_T00002626001, CHC_T00002627001, CHC_T00002628001, CHC_T00002629001, CHC_T00002630001, CHC_T00002632001, CHC_T00002633001, CHC_T00002634001, CHC_T00002635001, CHC_T00002636001, CHC_T00002637001, CHC_T00002638001, CHC_T00002639001, CHC_T00002640001, CHC_T00002641001, CHC_T00002642001, CHC_T00002643001, CHC_T00002644001, CHC_T00002647001, CHC_T00002648001, CHC_T00002649001, CHC_T00002650001,
CHC_T00002652001, CHC_T00002653001, CHC_T00002654001, CHC_T00002655001, CHC_T00002656001, CHC_T00002658001, CHC_T00002661001, CHC_T00002662001, CHC_T00002664001, CHC_T00002665001, CHC_T00002666001, CHC_T00002667001, CHC_T00002669001, CHC_T00002670001, CHC_T00002671001, CHC_T00002672001, CHC_T00002673001, CHC_T00002674001, CHC_T00002675001, CHC_T00002676001, CHC_T00002677001, CHC_T00002678001, CHC_T00002679001, CHC_T00002680001, CHC_T00002681001,
CHC_T00002682001, CHC_T00002683001, CHC_T00002684001, CHC_T00002685001, CHC_T00002686001, CHC_T00002687001, CHC_T00002688001, CHC_T00002690001, CHC_T00002691001, CHC_T00002692001, CHC_T00002693001, CHC_T00002694001, CHC_T00002696001, CHC_T00002697001, CHC_T00002699001, CHC_T00002700001, CHC_T00002701001, CHC_T00002702001, CHC_T00002705001, CHC_T00002706001, CHC_T00002707001, CHC_T00002708001, CHC_T00002709001, CHC_T00002710001, CHC_T00002711001,
CHC_T00002712001, CHC_T00002713001, CHC_T00002714001, CHC_T00002716001, CHC_T00002718001, CHC_T00002719001, CHC_T00002720001, CHC_T00002721001, CHC_T00002722001, CHC_T00002723001, CHC_T00002724001, CHC_T00002725001, CHC_T00002726001, CHC_T00002727001, CHC_T00002728001, CHC_T00002729001, CHC_T00002730001, CHC_T00002731001, CHC_T00002732001, CHC_T00002733001, CHC_T00002734001, CHC_T00002735001, CHC_T00002737001, CHC_T00002738001, CHC_T00002739001,
CHC_T00002740001, CHC_T00002742001, CHC_T00002744001, CHC_T00002745001, CHC_T00002746001, CHC_T00002747001, CHC_T00002748001, CHC_T00002749001, CHC_T00002750001, CHC_T00002751001, CHC_T00002752001, CHC_T00002753001, CHC_T00002754001, CHC_T00002755001, CHC_T00002757001, CHC_T00002759001, CHC_T00002760001, CHC_T00002761001, CHC_T00002762001, CHC_T00002765001, CHC_T00002767001, CHC_T00002768001, CHC_T00002769001, CHC_T00002770001, CHC_T00002771001,
CHC_T00002774001, CHC_T00002775001, CHC_T00002776001, CHC_T00002777001, CHC_T00002778001, CHC_T00002779001, CHC_T00002780001, CHC_T00002784001, CHC_T00002785001, CHC_T00002787001, CHC_T00002790001, CHC_T00002792001, CHC_T00002793001, CHC_T00002795001, CHC_T00002796001, CHC_T00002797001, CHC_T00002798001, CHC_T00002799001, CHC_T00002801001, CHC_T00002802001, CHC_T00002803001, CHC_T00002804001, CHC_T00002805001, CHC_T00002806001, CHC_T00002807001,
CHC_T00002808001, CHC_T00002809001, CHC_T00002810001, CHC_T00002814001, CHC_T00002815001, CHC_T00002819001, CHC_T00002820001, CHC_T00002821001, CHC_T00002822001, CHC_T00002823001, CHC_T00002824001, CHC_T00002825001, CHC_T00002826001, CHC_T00002827001, CHC_T00002828001, CHC_T00002829001, CHC_T00002830001, CHC_T00002832001, CHC_T00002833001, CHC_T00002835001, CHC_T00002836001, CHC_T00002837001, CHC_T00002838001, CHC_T00002839001, CHC_T00002841001,
CHC_T00002842001, CHC_T00002844001, CHC_T00002845001, CHC_T00002846001, CHC_T00002847001, CHC_T00002850001, CHC_T00002852001, CHC_T00002856001, CHC_T00002857001, CHC_T00002858001, CHC_T00002859001, CHC_T00002863001, CHC_T00002864001, CHC_T00002865001, CHC_T00002867001, CHC_T00002868001, CHC_T00002869001, CHC_T00002871001, CHC_T00002872001, CHC_T00002873001, CHC_T00002874001, CHC_T00002876001, CHC_T00002877001, CHC_T00002881001, CHC_T00002882001,
CHC_T00002884001, CHC_T00002885001, CHC_T00002886001, CHC_T00002887001, CHC_T00002888001, CHC_T00002889001, CHC_T00002890001, CHC_T00002891001, CHC_T00002894001, CHC_T00002895001, CHC_T00002897001, CHC_T00002898001, CHC_T00002899001, CHC_T00002900001, CHC_T00002901001, CHC_T00002902001, CHC_T00002903001, CHC_T00002904001, CHC_T00002905001, CHC_T00002906001, CHC_T00002907001, CHC_T00002908001, CHC_T00002909001, CHC_T00002910001, CHC_T00002911001,
CHC_T00002912001, CHC_T00002913001, CHC_T00002914001, CHC_T00002915001, CHC_T00002916001, CHC_T00002917001, CHC_T00002918001, CHC_T00002919001, CHC_T00002921001, CHC_T00002924001, CHC_T00002926001, CHC_T00002927001, CHC_T00002928001, CHC_T00002929001, CHC_T00002930001, CHC_T00002931001, CHC_T00002932001, CHC_T00002933001, CHC_T00002935001, CHC_T00002936001, CHC_T00002937001, CHC_T00002938001, CHC_T00002939001, CHC_T00002941001, CHC_T00002942001,
CHC_T00002943001, CHC_T00002945001, CHC_T00002946001, CHC_T00002948001, CHC_T00002949001, CHC_T00002950001, CHC_T00002951001, CHC_T00002952001, CHC_T00002953001, CHC_T00002954001, CHC_T00002955001, CHC_T00002956001, CHC_T00002959001, CHC_T00002960001, CHC_T00002962001, CHC_T00002963001, CHC_T00002966001, CHC_T00002967001, CHC_T00002968001, CHC_T00002969001, CHC_T00002970001, CHC_T00002971001, CHC_T00002972001, CHC_T00002973001, CHC_T00002974001,
CHC_T00002975001, CHC_T00002978001, CHC_T00002979001, CHC_T00002980001, CHC_T00002981001, CHC_T00002982001, CHC_T00002983001, CHC_T00002984001, CHC_T00002986001, CHC_T00002988001, CHC_T00002989001, CHC_T00002990001, CHC_T00002993001, CHC_T00002994001, CHC_T00002996001, CHC_T00002998001, CHC_T00003001001, CHC_T00003002001, CHC_T00003003001, CHC_T00003005001, CHC_T00003006001, CHC_T00003007001, CHC_T00003008001, CHC_T00003009001, CHC_T00003010001,
CHC_T00003012001, CHC_T00003015001, CHC_T00003016001, CHC_T00003018001, CHC_T00003019001, CHC_T00003020001, CHC_T00003021001, CHC_T00003022001, CHC_T00003023001, CHC_T00003024001, CHC_T00003025001, CHC_T00003026001, CHC_T00003027001, CHC_T00003028001, CHC_T00003029001, CHC_T00003030001, CHC_T00003031001, CHC_T00003032001, CHC_T00003033001, CHC_T00003035001, CHC_T00003036001, CHC_T00003037001, CHC_T00003039001, CHC_T00003040001, CHC_T00003041001,
CHC_T00003043001, CHC_T00003044001, CHC_T00003045001, CHC_T00003046001, CHC_T00003047001, CHC_T00003049001, CHC_T00003050001, CHC_T00003051001, CHC_T00003053001, CHC_T00003056001, CHC_T00003057001, CHC_T00003060001, CHC_T00003063001, CHC_T00003064001, CHC_T00003065001, CHC_T00003066001, CHC_T00003071001, CHC_T00003072001, CHC_T00003073001, CHC_T00003074001, CHC_T00003076001, CHC_T00003077001, CHC_T00003079001, CHC_T00003080001, CHC_T00003081001,
CHC_T00003082001, CHC_T00003083001, CHC_T00003084001, CHC_T00003085001, CHC_T00003087001, CHC_T00003088001, CHC_T00003089001, CHC_T00003090001, CHC_T00003092001, CHC_T00003093001, CHC_T00003094001, CHC_T00003095001, CHC_T00003098001, CHC_T00003100001, CHC_T00003101001, CHC_T00003102001, CHC_T00003103001, CHC_T00003104001, CHC_T00003105001, CHC_T00003106001, CHC_T00003107001, CHC_T00003108001, CHC_T00003109001, CHC_T00003110001, CHC_T00003111001,
CHC_T00003112001, CHC_T00003113001, CHC_T00003114001, CHC_T00003115001, CHC_T00003116001, CHC_T00003117001, CHC_T00003118001, CHC_T00003119001, CHC_T00003120001, CHC_T00003122001, CHC_T00003123001, CHC_T00003124001, CHC_T00003126001, CHC_T00003127001, CHC_T00003128001, CHC_T00003131001, CHC_T00003132001, CHC_T00003134001, CHC_T00003136001, CHC_T00003137001, CHC_T00003139001, CHC_T00003140001, CHC_T00003141001, CHC_T00003142001, CHC_T00003143001,
CHC_T00003144001, CHC_T00003145001, CHC_T00003147001, CHC_T00003148001, CHC_T00003149001, CHC_T00003150001, CHC_T00003151001, CHC_T00003152001, CHC_T00003153001, CHC_T00003154001, CHC_T00003157001, CHC_T00003158001, CHC_T00003161001, CHC_T00003162001, CHC_T00003163001, CHC_T00003164001, CHC_T00003165001, CHC_T00003166001, CHC_T00003167001, CHC_T00003168001, CHC_T00003171001, CHC_T00003172001, CHC_T00003174001, CHC_T00003175001, CHC_T00003176001,
CHC_T00003178001, CHC_T00003179001, CHC_T00003180001, CHC_T00003181001, CHC_T00003183001, CHC_T00003184001, CHC_T00003185001, CHC_T00003186001, CHC_T00003187001, CHC_T00003188001, CHC_T00003189001, CHC_T00003190001, CHC_T00003191001, CHC_T00003192001, CHC_T00003193001, CHC_T00003195001, CHC_T00003197001, CHC_T00003198001, CHC_T00003200001, CHC_T00003201001, CHC_T00003202001, CHC_T00003203001, CHC_T00003205001, CHC_T00003206001, CHC_T00003207001,
CHC_T00003208001, CHC_T00003210001, CHC_T00003211001, CHC_T00003212001, CHC_T00003215001, CHC_T00003216001, CHC_T00003217001, CHC_T00003218001, CHC_T00003219001, CHC_T00003220001, CHC_T00003222001, CHC_T00003223001, CHC_T00003224001, CHC_T00003225001, CHC_T00003226001, CHC_T00003228001, CHC_T00003231001, CHC_T00003233001, CHC_T00003234001, CHC_T00003235001, CHC_T00003236001, CHC_T00003238001, CHC_T00003239001, CHC_T00003241001, CHC_T00003242001,
CHC_T00003243001, CHC_T00003244001, CHC_T00003245001, CHC_T00003246001, CHC_T00003247001, CHC_T00003248001, CHC_T00003249001, CHC_T00003250001, CHC_T00003251001, CHC_T00003252001, CHC_T00003253001, CHC_T00003255001, CHC_T00003256001, CHC_T00003263001, CHC_T00003264001, CHC_T00003265001, CHC_T00003266001, CHC_T00003267001, CHC_T00003269001, CHC_T00003270001, CHC_T00003272001, CHC_T00003273001, CHC_T00003274001, CHC_T00003276001, CHC_T00003278001,
CHC_T00003279001, CHC_T00003281001, CHC_T00003282001, CHC_T00003283001, CHC_T00003286001, CHC_T00003288001, CHC_T00003289001, CHC_T00003290001, CHC_T00003291001, CHC_T00003292001, CHC_T00003293001, CHC_T00003294001, CHC_T00003295001, CHC_T00003296001, CHC_T00003297001, CHC_T00003298001, CHC_T00003299001, CHC_T00003300001, CHC_T00003301001, CHC_T00003302001, CHC_T00003303001, CHC_T00003304001, CHC_T00003306001, CHC_T00003307001, CHC_T00003308001,
CHC_T00003311001, CHC_T00003312001, CHC_T00003313001, CHC_T00003314001, CHC_T00003315001, CHC_T00003316001, CHC_T00003317001, CHC_T00003318001, CHC_T00003319001, CHC_T00003320001, CHC_T00003321001, CHC_T00003322001, CHC_T00003323001, CHC_T00003324001, CHC_T00003325001, CHC_T00003326001, CHC_T00003327001, CHC_T00003329001, CHC_T00003330001, CHC_T00003333001, CHC_T00003334001, CHC_T00003335001, CHC_T00003337001, CHC_T00003338001, CHC_T00003339001,
CHC_T00003340001, CHC_T00003341001, CHC_T00003342001, CHC_T00003343001, CHC_T00003345001, CHC_T00003346001, CHC_T00003347001, CHC_T00003348001, CHC_T00003349001, CHC_T00003350001, CHC_T00003351001, CHC_T00003352001, CHC_T00003354001, CHC_T00003356001, CHC_T00003358001, CHC_T00003359001, CHC_T00003360001, CHC_T00003362001, CHC_T00003363001, CHC_T00003364001, CHC_T00003367001, CHC_T00003370001, CHC_T00003373001, CHC_T00003377001, CHC_T00003378001,
CHC_T00003379001, CHC_T00003380001, CHC_T00003382001, CHC_T00003383001, CHC_T00003384001, CHC_T00003385001, CHC_T00003386001, CHC_T00003387001, CHC_T00003388001, CHC_T00003389001, CHC_T00003390001, CHC_T00003391001, CHC_T00003392001, CHC_T00003393001, CHC_T00003394001, CHC_T00003395001, CHC_T00003396001, CHC_T00003397001, CHC_T00003398001, CHC_T00003403001, CHC_T00003404001, CHC_T00003405001, CHC_T00003406001, CHC_T00003407001, CHC_T00003408001,
CHC_T00003410001, CHC_T00003411001, CHC_T00003414001, CHC_T00003415001, CHC_T00003416001, CHC_T00003418001, CHC_T00003419001, CHC_T00003420001, CHC_T00003421001, CHC_T00003423001, CHC_T00003424001, CHC_T00003425001, CHC_T00003426001, CHC_T00003427001, CHC_T00003428001, CHC_T00003434001, CHC_T00003435001, CHC_T00003436001, CHC_T00003440001, CHC_T00003442001, CHC_T00003443001, CHC_T00003444001, CHC_T00003445001, CHC_T00003448001, CHC_T00003450001,
CHC_T00003451001, CHC_T00003454001, CHC_T00003455001, CHC_T00003457001, CHC_T00003459001, CHC_T00003460001, CHC_T00003464001, CHC_T00003467001, CHC_T00003470001, CHC_T00003471001, CHC_T00003474001, CHC_T00003475001, CHC_T00003476001, CHC_T00003477001, CHC_T00003478001, CHC_T00003479001, CHC_T00003480001, CHC_T00003481001, CHC_T00003482001, CHC_T00003483001, CHC_T00003484001, CHC_T00003485001, CHC_T00003486001, CHC_T00003491001, CHC_T00003493001,
CHC_T00003494001, CHC_T00003495001, CHC_T00003496001, CHC_T00003497001, CHC_T00003498001, CHC_T00003499001, CHC_T00003500001, CHC_T00003501001, CHC_T00003502001, CHC_T00003503001, CHC_T00003504001, CHC_T00003505001, CHC_T00003506001, CHC_T00003508001, CHC_T00003509001, CHC_T00003510001, CHC_T00003512001, CHC_T00003513001, CHC_T00003514001, CHC_T00003515001, CHC_T00003516001, CHC_T00003517001, CHC_T00003519001, CHC_T00003521001, CHC_T00003523001,
CHC_T00003524001, CHC_T00003525001, CHC_T00003526001, CHC_T00003527001, CHC_T00003529001, CHC_T00003530001, CHC_T00003531001, CHC_T00003533001, CHC_T00003534001, CHC_T00003535001, CHC_T00003536001, CHC_T00003537001, CHC_T00003538001, CHC_T00003539001, CHC_T00003540001, CHC_T00003541001, CHC_T00003542001, CHC_T00003543001, CHC_T00003544001, CHC_T00003545001, CHC_T00003546001, CHC_T00003547001, CHC_T00003548001, CHC_T00003549001, CHC_T00003550001,
CHC_T00003551001, CHC_T00003553001, CHC_T00003554001, CHC_T00003555001, CHC_T00003556001, CHC_T00003557001, CHC_T00003558001, CHC_T00003559001, CHC_T00003560001, CHC_T00003561001, CHC_T00003562001, CHC_T00003563001, CHC_T00003564001, CHC_T00003565001, CHC_T00003566001, CHC_T00003567001, CHC_T00003570001, CHC_T00003571001, CHC_T00003574001, CHC_T00003575001, CHC_T00003576001, CHC_T00003577001, CHC_T00003578001, CHC_T00003579001, CHC_T00003580001,
CHC_T00003581001, CHC_T00003583001, CHC_T00003587001, CHC_T00003590001, CHC_T00003591001, CHC_T00003592001, CHC_T00003593001, CHC_T00003594001, CHC_T00003596001, CHC_T00003599001, CHC_T00003601001, CHC_T00003604001, CHC_T00003605001, CHC_T00003606001, CHC_T00003608001, CHC_T00003609001, CHC_T00003612001, CHC_T00003613001, CHC_T00003614001, CHC_T00003615001, CHC_T00003616001, CHC_T00003617001, CHC_T00003619001, CHC_T00003621001, CHC_T00003622001,
CHC_T00003624001, CHC_T00003625001, CHC_T00003627001, CHC_T00003629001, CHC_T00003630001, CHC_T00003631001, CHC_T00003632001, CHC_T00003633001, CHC_T00003636001, CHC_T00003637001, CHC_T00003638001, CHC_T00003640001, CHC_T00003641001, CHC_T00003642001, CHC_T00003647001, CHC_T00003650001, CHC_T00003651001, CHC_T00003653001, CHC_T00003654001, CHC_T00003659001, CHC_T00003660001, CHC_T00003661001, CHC_T00003663001, CHC_T00003665001, CHC_T00003666001,
CHC_T00003667001, CHC_T00003669001, CHC_T00003670001, CHC_T00003671001, CHC_T00003672001, CHC_T00003673001, CHC_T00003674001, CHC_T00003675001, CHC_T00003677001, CHC_T00003678001, CHC_T00003680001, CHC_T00003681001, CHC_T00003683001, CHC_T00003684001, CHC_T00003685001, CHC_T00003686001, CHC_T00003687001, CHC_T00003688001, CHC_T00003689001, CHC_T00003691001, CHC_T00003692001, CHC_T00003695001, CHC_T00003696001, CHC_T00003697001, CHC_T00003698001,
CHC_T00003699001, CHC_T00003700001, CHC_T00003701001, CHC_T00003702001, CHC_T00003703001, CHC_T00003704001, CHC_T00003705001, CHC_T00003706001, CHC_T00003707001, CHC_T00003710001, CHC_T00003711001, CHC_T00003712001, CHC_T00003714001, CHC_T00003716001, CHC_T00003717001, CHC_T00003718001, CHC_T00003719001, CHC_T00003722001, CHC_T00003723001, CHC_T00003725001, CHC_T00003726001, CHC_T00003727001, CHC_T00003728001, CHC_T00003730001, CHC_T00003731001,
CHC_T00003732001, CHC_T00003733001, CHC_T00003734001, CHC_T00003735001, CHC_T00003736001, CHC_T00003737001, CHC_T00003738001, CHC_T00003739001, CHC_T00003742001, CHC_T00003743001, CHC_T00003744001, CHC_T00003745001, CHC_T00003747001, CHC_T00003749001, CHC_T00003752001, CHC_T00003753001, CHC_T00003754001, CHC_T00003755001, CHC_T00003756001, CHC_T00003763001, CHC_T00003766001, CHC_T00003767001, CHC_T00003768001, CHC_T00003769001, CHC_T00003770001,
CHC_T00003772001, CHC_T00003773001, CHC_T00003775001, CHC_T00003776001, CHC_T00003777001, CHC_T00003778001, CHC_T00003779001, CHC_T00003780001, CHC_T00003781001, CHC_T00003782001, CHC_T00003783001, CHC_T00003784001, CHC_T00003785001, CHC_T00003786001, CHC_T00003787001, CHC_T00003788001, CHC_T00003789001, CHC_T00003790001, CHC_T00003791001, CHC_T00003795001, CHC_T00003796001, CHC_T00003798001, CHC_T00003799001, CHC_T00003801001, CHC_T00003802001,
CHC_T00003803001, CHC_T00003804001, CHC_T00003805001, CHC_T00003806001, CHC_T00003807001, CHC_T00003808001, CHC_T00003809001, CHC_T00003810001, CHC_T00003811001, CHC_T00003812001, CHC_T00003813001, CHC_T00003815001, CHC_T00003817001, CHC_T00003818001, CHC_T00003819001, CHC_T00003820001, CHC_T00003822001, CHC_T00003827001, CHC_T00003828001, CHC_T00003829001, CHC_T00003831001, CHC_T00003832001, CHC_T00003834001, CHC_T00003837001, CHC_T00003838001,
CHC_T00003839001, CHC_T00003840001, CHC_T00003841001, CHC_T00003843001, CHC_T00003844001, CHC_T00003845001, CHC_T00003846001, CHC_T00003847001, CHC_T00003848001, CHC_T00003850001, CHC_T00003853001, CHC_T00003854001, CHC_T00003855001, CHC_T00003856001, CHC_T00003857001, CHC_T00003858001, CHC_T00003859001, CHC_T00003860001, CHC_T00003862001, CHC_T00003863001, CHC_T00003865001, CHC_T00003866001, CHC_T00003868001, CHC_T00003869001, CHC_T00003870001,
CHC_T00003871001, CHC_T00003872001, CHC_T00003873001, CHC_T00003874001, CHC_T00003876001, CHC_T00003877001, CHC_T00003879001, CHC_T00003880001, CHC_T00003884001, CHC_T00003886001, CHC_T00003887001, CHC_T00003888001, CHC_T00003890001, CHC_T00003891001, CHC_T00003892001, CHC_T00003894001, CHC_T00003895001, CHC_T00003896001, CHC_T00003897001, CHC_T00003898001, CHC_T00003899001, CHC_T00003900001, CHC_T00003901001, CHC_T00003902001, CHC_T00003903001,
CHC_T00003905001, CHC_T00003908001, CHC_T00003910001, CHC_T00003911001, CHC_T00003913001, CHC_T00003918001, CHC_T00003919001, CHC_T00003920001, CHC_T00003922001, CHC_T00003923001, CHC_T00003924001, CHC_T00003925001, CHC_T00003926001, CHC_T00003927001, CHC_T00003930001, CHC_T00003931001, CHC_T00003932001, CHC_T00003934001, CHC_T00003935001, CHC_T00003936001, CHC_T00003938001, CHC_T00003940001, CHC_T00003942001, CHC_T00003944001, CHC_T00003945001,
CHC_T00003947001, CHC_T00003948001, CHC_T00003949001, CHC_T00003950001, CHC_T00003951001, CHC_T00003952001, CHC_T00003953001, CHC_T00003954001, CHC_T00003955001, CHC_T00003956001, CHC_T00003959001, CHC_T00003960001, CHC_T00003961001, CHC_T00003962001, CHC_T00003964001, CHC_T00003965001, CHC_T00003967001, CHC_T00003968001, CHC_T00003970001, CHC_T00003972001, CHC_T00003973001, CHC_T00003976001, CHC_T00003977001, CHC_T00003978001, CHC_T00003980001,
CHC_T00003982001, CHC_T00003983001, CHC_T00003984001, CHC_T00003985001, CHC_T00003986001, CHC_T00003987001, CHC_T00003988001, CHC_T00003989001, CHC_T00003990001, CHC_T00003991001, CHC_T00003992001, CHC_T00003993001, CHC_T00003994001, CHC_T00003996001, CHC_T00003997001, CHC_T00003998001, CHC_T00004001001, CHC_T00004003001, CHC_T00004004001, CHC_T00004005001, CHC_T00004006001, CHC_T00004008001, CHC_T00004011001, CHC_T00004012001, CHC_T00004014001,
CHC_T00004015001, CHC_T00004016001, CHC_T00004018001, CHC_T00004020001, CHC_T00004023001, CHC_T00004025001, CHC_T00004026001, CHC_T00004028001, CHC_T00004030001, CHC_T00004031001, CHC_T00004032001, CHC_T00004033001, CHC_T00004034001, CHC_T00004035001, CHC_T00004036001, CHC_T00004037001, CHC_T00004038001, CHC_T00004040001, CHC_T00004042001, CHC_T00004043001, CHC_T00004047001, CHC_T00004051001, CHC_T00004052001, CHC_T00004053001, CHC_T00004054001,
CHC_T00004055001, CHC_T00004056001, CHC_T00004058001, CHC_T00004059001, CHC_T00004061001, CHC_T00004062001, CHC_T00004063001, CHC_T00004064001, CHC_T00004065001, CHC_T00004066001, CHC_T00004067001, CHC_T00004068001, CHC_T00004069001, CHC_T00004070001, CHC_T00004072001, CHC_T00004073001, CHC_T00004074001, CHC_T00004075001, CHC_T00004076001, CHC_T00004078001, CHC_T00004079001, CHC_T00004080001, CHC_T00004081001, CHC_T00004082001, CHC_T00004083001,
CHC_T00004086001, CHC_T00004088001, CHC_T00004090001, CHC_T00004091001, CHC_T00004092001, CHC_T00004093001, CHC_T00004095001, CHC_T00004097001, CHC_T00004099001, CHC_T00004100001, CHC_T00004101001, CHC_T00004103001, CHC_T00004104001, CHC_T00004106001, CHC_T00004107001, CHC_T00004108001, CHC_T00004110001, CHC_T00004111001, CHC_T00004112001, CHC_T00004113001, CHC_T00004116001, CHC_T00004117001, CHC_T00004118001, CHC_T00004119001, CHC_T00004121001,
CHC_T00004123001, CHC_T00004124001, CHC_T00004125001, CHC_T00004127001, CHC_T00004128001, CHC_T00004130001, CHC_T00004131001, CHC_T00004132001, CHC_T00004133001, CHC_T00004135001, CHC_T00004136001, CHC_T00004138001, CHC_T00004140001, CHC_T00004141001, CHC_T00004142001, CHC_T00004143001, CHC_T00004144001, CHC_T00004145001, CHC_T00004146001, CHC_T00004147001, CHC_T00004148001, CHC_T00004149001, CHC_T00004150001, CHC_T00004151001, CHC_T00004152001,
CHC_T00004153001, CHC_T00004154001, CHC_T00004156001, CHC_T00004157001, CHC_T00004160001, CHC_T00004161001, CHC_T00004162001, CHC_T00004163001, CHC_T00004164001, CHC_T00004165001, CHC_T00004166001, CHC_T00004168001, CHC_T00004169001, CHC_T00004170001, CHC_T00004171001, CHC_T00004173001, CHC_T00004175001, CHC_T00004178001, CHC_T00004180001, CHC_T00004181001, CHC_T00004184001, CHC_T00004185001, CHC_T00004186001, CHC_T00004190001, CHC_T00004194001,
CHC_T00004195001, CHC_T00004197001, CHC_T00004198001, CHC_T00004199001, CHC_T00004200001, CHC_T00004202001, CHC_T00004203001, CHC_T00004204001, CHC_T00004206001, CHC_T00004208001, CHC_T00004209001, CHC_T00004210001, CHC_T00004211001, CHC_T00004212001, CHC_T00004215001, CHC_T00004216001, CHC_T00004217001, CHC_T00004218001, CHC_T00004219001, CHC_T00004220001, CHC_T00004221001, CHC_T00004222001, CHC_T00004223001, CHC_T00004224001, CHC_T00004225001,
CHC_T00004226001, CHC_T00004229001, CHC_T00004230001, CHC_T00004235001, CHC_T00004237001, CHC_T00004239001, CHC_T00004240001, CHC_T00004241001, CHC_T00004242001, CHC_T00004244001, CHC_T00004245001, CHC_T00004246001, CHC_T00004247001, CHC_T00004248001, CHC_T00004249001, CHC_T00004251001, CHC_T00004253001, CHC_T00004254001, CHC_T00004255001, CHC_T00004256001, CHC_T00004257001, CHC_T00004258001, CHC_T00004259001, CHC_T00004263001, CHC_T00004264001,
CHC_T00004266001, CHC_T00004268001, CHC_T00004269001, CHC_T00004272001, CHC_T00004273001, CHC_T00004275001, CHC_T00004277001, CHC_T00004278001, CHC_T00004280001, CHC_T00004282001, CHC_T00004283001, CHC_T00004284001, CHC_T00004286001, CHC_T00004288001, CHC_T00004289001, CHC_T00004291001, CHC_T00004292001, CHC_T00004293001, CHC_T00004294001, CHC_T00004295001, CHC_T00004296001, CHC_T00004297001, CHC_T00004298001, CHC_T00004300001, CHC_T00004302001,
CHC_T00004303001, CHC_T00004304001, CHC_T00004305001, CHC_T00004306001, CHC_T00004308001, CHC_T00004309001, CHC_T00004310001, CHC_T00004311001, CHC_T00004312001, CHC_T00004315001, CHC_T00004318001, CHC_T00004319001, CHC_T00004320001, CHC_T00004324001, CHC_T00004325001, CHC_T00004327001, CHC_T00004329001, CHC_T00004330001, CHC_T00004332001, CHC_T00004337001, CHC_T00004342001, CHC_T00004343001, CHC_T00004344001, CHC_T00004345001, CHC_T00004346001,
CHC_T00004347001, CHC_T00004348001, CHC_T00004350001, CHC_T00004352001, CHC_T00004353001, CHC_T00004354001, CHC_T00004356001, CHC_T00004357001, CHC_T00004358001, CHC_T00004359001, CHC_T00004361001, CHC_T00004362001, CHC_T00004364001, CHC_T00004365001, CHC_T00004366001, CHC_T00004367001, CHC_T00004369001, CHC_T00004370001, CHC_T00004371001, CHC_T00004372001, CHC_T00004373001, CHC_T00004374001, CHC_T00004375001, CHC_T00004377001, CHC_T00004378001,
CHC_T00004381001, CHC_T00004382001, CHC_T00004383001, CHC_T00004384001, CHC_T00004385001, CHC_T00004386001, CHC_T00004388001, CHC_T00004389001, CHC_T00004390001, CHC_T00004391001, CHC_T00004394001, CHC_T00004395001, CHC_T00004396001, CHC_T00004397001, CHC_T00004398001, CHC_T00004400001, CHC_T00004402001, CHC_T00004404001, CHC_T00004405001, CHC_T00004406001, CHC_T00004407001, CHC_T00004411001, CHC_T00004412001, CHC_T00004414001, CHC_T00004415001,
CHC_T00004417001, CHC_T00004419001, CHC_T00004420001, CHC_T00004421001, CHC_T00004422001, CHC_T00004423001, CHC_T00004424001, CHC_T00004425001, CHC_T00004426001, CHC_T00004429001, CHC_T00004430001, CHC_T00004431001, CHC_T00004432001, CHC_T00004433001, CHC_T00004434001, CHC_T00004436001, CHC_T00004437001, CHC_T00004438001, CHC_T00004441001, CHC_T00004442001, CHC_T00004444001, CHC_T00004450001, CHC_T00004451001, CHC_T00004452001, CHC_T00004454001,
CHC_T00004455001, CHC_T00004456001, CHC_T00004457001, CHC_T00004459001, CHC_T00004460001, CHC_T00004461001, CHC_T00004462001, CHC_T00004463001, CHC_T00004464001, CHC_T00004467001, CHC_T00004468001, CHC_T00004469001, CHC_T00004470001, CHC_T00004471001, CHC_T00004472001, CHC_T00004474001, CHC_T00004475001, CHC_T00004476001, CHC_T00004477001, CHC_T00004478001, CHC_T00004479001, CHC_T00004480001, CHC_T00004481001, CHC_T00004482001, CHC_T00004483001,
CHC_T00004484001, CHC_T00004485001, CHC_T00004486001, CHC_T00004487001, CHC_T00004488001, CHC_T00004489001, CHC_T00004491001, CHC_T00004492001, CHC_T00004493001, CHC_T00004494001, CHC_T00004495001, CHC_T00004496001, CHC_T00004497001, CHC_T00004498001, CHC_T00004500001, CHC_T00004502001, CHC_T00004503001, CHC_T00004506001, CHC_T00004507001, CHC_T00004508001, CHC_T00004509001, CHC_T00004510001, CHC_T00004512001, CHC_T00004513001, CHC_T00004514001

MapMan bin: not assigned > not annotated
Identifier: 35.2
Parent bin: not assigned
